# Limonene and pinene degradation - Kribbella soli
KEGG pathway ksl00903
Organism: Kribbella soli (Prokaryotes > Bacteria > Actinomycetota > Kribbella)
Genes are placed on KEGG's reference pathway by orthology. The organism may not use every step.
Class: Metabolism > Metabolism of terpenoids and polyketides

Reactions:
Perillyl aldehyde => Perillic acid. Perillyl aldehyde + H2O + NAD+ <=> Perillic acid + NADH + H+ (R06366, EC 1.2.1.3). Catalysed by aldehyde dehydrogenase (NAD+): OG809_18490.
